Pathway: Phenylalanine, tyrosine and tryptophan biosynthesis - Mus caroli (Ryukyu mouse)
KEGG pathway mcal00400
Organism: Mus caroli (Ryukyu mouse) (Eukaryotes > Animals > Mammals > Rodents)
Genes are placed on KEGG's reference pathway by orthology. The organism may not use every step.
Class: Metabolism > Amino acid metabolism

## Reactions
  Phenylpyruvate <=> L-Phenylalanine. L-Phenylalanine + 2-Oxoglutarate <=> Phenylpyruvate + L-Glutamate (R00694, EC 2.6.1.1, 2.6.1.5). Catalysed by tyrosine aminotransferase: Tat (110299765); aspartate aminotransferase, cytoplasmic: Got1 (110285643), Got1l1 (110300511); aspartate aminotransferase, mitochondrial: Got2 (110300885).
  3-(4-Hydroxyphenyl)pyruvate <=> L-Tyrosine. L-Tyrosine + 2-Oxoglutarate <=> 3-(4-Hydroxyphenyl)pyruvate + L-Glutamate (R00734, EC 2.6.1.1, 2.6.1.5). Catalysed by tyrosine aminotransferase: Tat; aspartate aminotransferase, cytoplasmic: Got1, Got1l1; aspartate aminotransferase, mitochondrial: Got2.
  L-Phenylalanine => Phenylpyruvate. L-Phenylalanine + H2O + Oxygen <=> Phenylpyruvate + Ammonia + Hydrogen peroxide (R00689, EC 1.4.3.2). Catalysed by L-amino-acid oxidase: 110293665, Il4i1 (110299207), 110304492.
  L-Phenylalanine => L-Tyrosine. Tetrahydrobiopterin + L-Phenylalanine + Oxygen <=> Dihydrobiopterin + L-Tyrosine + H2O (R01795, EC 1.14.16.1). Catalysed by phenylalanine-4-hydroxylase: Pah (110303220).
  L-Tyrosine => 3-(4-Hydroxyphenyl)pyruvate. L-Tyrosine + H2O + Oxygen <=> 3-(4-Hydroxyphenyl)pyruvate + Ammonia + Hydrogen peroxide (R00729, EC 1.4.3.2). Catalysed by L-amino-acid oxidase: 110293665, Il4i1, 110304492.

## Compounds on the reference map, across all species
Phosphoenolpyruvate; L-Tryptophan; L-Phenylalanine; L-Tyrosine; Anthranilate; 5-Phospho-alpha-D-ribose 1-diphosphate; Phenylpyruvate; 3,4-Dihydroxybenzoate; Chorismate; Prephenate; D-Erythrose 4-phosphate; Quinate; D-Fructose 1,6-bisphosphate; L-Aspartate 4-semialdehyde; Indole; Shikimate; 3-Hydroxybenzoate; L-Arogenate; 3-Dehydroquinate; D-Fructose 1-phosphate; 3-(4-Hydroxyphenyl)pyruvate; 5-O-(1-Carboxyvinyl)-3-phosphoshikimate; 1-(2-Carboxyphenylamino)-1-deoxy-D-ribulose 5-phosphate; 3-Dehydroshikimate; Shikimate 3-phosphate; Indoleglycerol phosphate; N-(5-Phospho-D-ribosyl)anthranilate; 2-Dehydro-3-deoxy-D-arabino-heptonate 7-phosphate; 6-Deoxy-5-ketofructose 1-phosphate; 2-Amino-3,7-dideoxy-D-threo-hept-6-ulosonic acid; L-Homophenylalanine; 2-Oxo-4-phenylbutyric acid; 2-Benzylmalic acid; 3-Benzylmalic acid; (4R,5R)-4,5-Dihydroxycyclohexa-1(6),2-diene-1-carboxylate

## Related pathways
  Glycolysis / Gluconeogenesis; Pentose phosphate pathway; Ubiquinone and other terpenoid-quinone biosynthesis; Tyrosine metabolism; Phenylalanine metabolism; Tryptophan metabolism; Folate biosynthesis
